940600 targets
Arabidopsis lyrata, PlantRegMap

Method: promoter scan with the factor's binding motif, no further support

Genes with the motif in their promoter (704):
311305, 312036, 312939, 313260, 313393, 313748, 314017, 314128, 314711, 315035, 316268, 316620, 316706, 316741, 316796, 319913, 320706, 321026, 321464, 322266, 323436, 324725, 325332, 325580, 325939,
326063, 326979, 327471, 327908, 329122, 329623, 329677, 330332, 330849, 330989, 331322, 331653, 332313, 332532, 332733, 332873, 333266, 333357, 333518, 334155, 334284, 335126, 336505, 337565, 337783,
337811, 338604, 339747, 340386, 341299, 341309, 341820, 342454, 342500, 343150, 343200, 343256, 343780, 343793, 344346, 344517, 345328, 345591, 346277, 346283, 346658, 347288, 347510, 348023, 349529,
350003, 350135, 351538, 351743, 352097, 352166, 352427, 353556, 354800, 355126, 355403, 355897, 356432, 357142, 357174, 358356, 358942, 359121, 359201, 359713, 470140, 470498, 470604, 470726, 470764,
470920, 471010, 471047, 471136, 471257, 471266, 471334, 471461, 471669, 471685, 471814, 471887, 471888, 472106, 472155, 472236, 472259, 472262, 472263, 472552, 472748, 472827, 472836, 473204, 473411,
473511, 473615, 473913, 474020, 474021, 474111, 474167, 474174, 474201, 474250, 474535, 474565, 474659, 474911, 475014, 475021, 475389, 475488, 475759, 475810, 475948, 476412, 476489, 476490, 476622,
476644, 477159, 477329, 477492, 477495, 477837, 477874, 478006, 478055, 478076, 478211, 478212, 478222, 478335, 478449, 478466, 478475, 478500, 478719, 478727, 478785, 478844, 479142, 479167, 479168,
479291, 479366, 479462, 479524, 479675, 479724, 479789, 480040, 480439, 480490, 480549, 480728, 480745, 480904, 480906, 480914, 480954, 481271, 481300, 481340, 481396, 481404, 481629, 481760, 481873,
481880, 481897, 482050, 482101, 482103, 482509, 482593, 482716, 482717, 483012, 483095, 483106, 483110, 483112, 483260, 483270, 483630, 484020, 484057, 484074, 484301, 484556, 484691, 484709, 484754,
484840, 484977, 485038, 485055, 485169, 485209, 485221, 485417, 485582, 485604, 485659, 485679, 485875, 485935, 486090, 486525, 486835, 486840, 486976, 486997, 487080, 487089, 487173, 487242, 487244,
487469, 487521, 487538, 487597, 487632, 487638, 487748, 487754, 487890, 488128, 488361, 488406, 488628, 488852, 489034, 489106, 489189, 489379, 489532, 489563, 489767, 489792, 489834, 489853, 490253,
490270, 490467, 490602, 490714, 490873, 491063, 491430, 491584, 491586, 491609, 491863, 491871, 492099, 492111, 492188, 492521, 492840, 492885, 492909, 492939, 493002, 493386, 493535, 493610, 493654,
493674, 493778, 493795, 493891, 493893, 493918, 493921, 493939, 494260, 494273, 494409, 494505, 494596, 494606, 494615, 494662, 494702, 494776, 495077, 495113, 495190, 495196, 495218, 495534, 495568,
495586, 496001, 496089, 496092, 496115, 496128, 496171, 496172, 496347, 496505, 496512, 496627, 496643, 496697, 496878, 496902, 496956, 496998, 497125, 497369, 497470, 887530, 887541, 887758, 887873,
887959, 888480, 889705, 889755, 890014, 890287, 890810, 892258, 893023, 893685, 893741, 894200, 894293, 894414, 895302, 895564, 896196, 896227, 896240, 896391, 896516, 896735, 896860, 897116, 897117,
897118, 897446, 897863, 897864, 897943, 898070, 898158, 898783, 899003, 899865, 899893, 900077, 900114, 900177, 900218, 900250, 900359, 900448, 900542, 900741, 900750, 901070, 902422, 902899, 903390,
904498, 905234, 905514, 905520, 905525, 905600, 905975, 905981, 905982, 906020, 906459, 906507, 906648, 906766, 907099, 907131, 907598, 907895, 909883, 909949, 910275, 910878, 911600, 911929, 913096,
913430, 913460, 913535, 913750, 913994, 914187, 914444, 914546, 914882, 915124, 915144, 915186, 915413, 915640, 916020, 916260, 917292, 917388, 917537, 917653, 918141, 918394, 918499, 918566, 918979,
918980, 918995, 919129, 919273, 919331, 919374, 919411, 920022, 920544, 920711, 920939, 920940, 920960, 921160, 921378, 921463, 921503, 921570, 921583, 921631, 921726, 921951, 922244, 922300, 922313,
922615, 922616, 922659, 922856, 922886, 923101, 923282, 923388, 923394, 923455, 923620, 923726, 923808, 924030, 924084, 924122, 924246, 924368, 924417, 924466, 924468, 924579, 924627, 924628, 925007,
925253, 925541, 925684, 925685, 925744, 925834, 925867, 926035, 926279, 926362, 926389, 926502, 926660, 926783, 927449, 927472, 927721, 927757, 927816, 927888, 928411, 928664, 929399, 929408, 929409,
929506, 930004, 930465, 930499, 930788, 930901, 930975, 931131, 931132, 931185, 931186, 931218, 931278, 931293, 931295, 931296, 931392, 931557, 931623, 931826, 931887, 931932, 932028, 932180, 932378,
932698, 932751, 932762, 932821, 932842, 932865, 932992, 933062, 933142, 933257, 933308, 933422, 933437, 933612, 933767, 933837, 933884, 934005, 934220, 934439, 934440, 934773, 934955, 935209, 935358,
935403, 935477, 935577, 935879, 935899, 935946, 936022, 936036, 936049, 936051, 936189, 936201, 936280, 936294, 936534, 936609, 936615, 936616, 936767, 936783, 936875, 937110, 937263, 937568, 937611,
937630, 937740, 937748, 937776, 937931, 938089, 938194, 938261, 938368, 938553, 938606, 938640, 939034, 939108, 939446, 939607, 939636, 939686, 939710, 939780, 939838, 940511, 940650, 940846, 941581,
941690, 941717, 941731, 941843, 941868, 941983, 942140, 942350, 942413, 942435, 942445, 942741, 942788, 942806, 942864, 942918, 942957, 943168, 943189, 943209, 943282, 943325, 943334, 943400, 944000,
944176, 944603, 944897, 945003, 945051, 945078, 946407, 946428, 946595, 946598, 946599, 946602, 946608, 946858, 946957, 947013, 947106, 947109, 947129, 947354, 947443, 947829, 947843, 947896, 948071,
948172, 948246, 948265, 948398, 948458, 948629, 948830, 948975, 949042, 949086, 949205, 949330, 949406, 949407, 949412, 949750, 949753, 949811, 949822, 949862, 950267, 950741, 951622, 951751, 952013,
952145, 952201, 952450, 952514
